L-tyrosine biosynthesis III

Organism: Zea mays
Source: CornCyc table of 20230103 (computationally predicted pathway/genome database)

Reactions in order:
1. chorismate => prephenate (EC 5.4.99.5; CHORISMATEMUT-RXN)
   enzyme: chorismate mutase, encoded by Zm00001eb152250, Zm00001eb179760, Zm00001d015509, Zm00001eb311210, Zm00001eb370320, GRMZM2G116087_P01
2. prephenate + L-aspartate <=> L-arogenate + oxaloacetate (EC 2.6.1.78; PREPHENATE-ASP-TRANSAMINE-RXN)
   no enzyme is linked to this step in the database
3. prephenate + L-glutamate <=> L-arogenate + 2-oxoglutarate (EC 2.6.1.79; PREPHENATE-TRANSAMINE-RXN)
   no enzyme is linked to this step in the database
   follows step 1
4. L-arogenate + NAD+ => L-tyrosine + CO2 + NADH (EC 1.3.1.43; CYCLOHEXADIENYL-DEHYDROGENASE-RXN)
   enzyme: arogenate dehydrogenase, encoded by Zm00001eb227480, Zm00001eb227560
   follows step 2

Genes (8): Zm00001eb152250, Zm00001eb179760, Zm00001d015509, Zm00001eb311210, Zm00001eb370320, GRMZM2G116087_P01, Zm00001eb227480, Zm00001eb227560

Identifier: PWY-6120
Pathway class: L-tyrosine Biosynthesis
Expected taxonomic range: Embryophyta; Fungi; Bacteria
References: PMID 12354106, 4206476, 4379953, 15171683, 2590341

Summary (from the reference record of this pathway):
General Background The three aromatic amino acids, L-tryptophan, L-tyrosine, and L-phenylalanine, derived from the common precursor chorismate, are constituents of proteins, and precursors of many plant secondary metabolites. Two steps are required for conversion of prephenate to L-tyrosine: a dehydrogenation/decarboxylation and a transamination. Two possible routes for this conversion are known. In the route described in tyrosine biosynthesis I the decarboxylation occurs first, resulting in the intermediate 4-hydroxyphenylpyruvate, followed by a transamination to L-tyrosine. In the second route, described here, transamination occurs first, resulting in formation of L-arogenate, which is subsequently decarboxylated to L-tyrosine. While the first route has been confirmed in many microorganisms, including E.coli and yeast, some other bacteria, including cyanobacteria, as well as many plants, employ the arogenate route [PMID 4206476, 3298985]. The two routes have been reported to co-exist in many microorganisms. In addition, the 4-hydroxyphenylpyruvate route cannot be completely ruled out for plants based on these facts: 1) early studies detected prephenate dehydrogenase activity in mung bean shoots [PMID 4379953]. 2) the Arabidopsis arogenate dehydrogenase TyrAAT2 presents a weak prephenate dehydrogenase activity [PMID 12354106], even though the high Km for prephenate and low specific activity of prephenate dehydrogenase reaction indicates the reaction is unlikely physiologically significant. Two types of arogenate dehydrogenase are known, that utilze either NADP+ or NAD+. These two types are described by the pathways tyrosine biosynthesis II and tyrosine biosynthesis III, respectively. About This Pathway The two key reactions in this pathway are catalyzed by the enzymes prephenate aminotransferase and arogenate dehydrogenase, respectively. Arogenate is the branch-point and the immediate precursor for the synthesis of both tyrosine and phenylalanine. Arogenate dehydrogenase is the key enzyme channeling arogenate towards tyrosine synthesis. Its activity is strongly feedback inhibited by tyrosine. The Arabidopsis arogenate dehydrogenase [PMID 12354106], as well as the enzyme from the cyanobacterium Synechocystis sp. PCC 6803 [PMID 15171683], are strictly NADP-dependent (see tyrosine biosynthesis II). The enzymes from maize and the actinobacterium Actinoplanes missouriensis [PMID 2590341] are strictly NAD-dependent.
